Vancomycin resistance - Serpentinimonas raichei
KEGG pathway cbaa01502
Organism: Serpentinimonas raichei (Prokaryotes > Bacteria > Betaproteobacteria > Serpentinimonas)
Genes are placed on KEGG's reference pathway by orthology. The organism may not use every step.
Class: Human Diseases > Drug resistance: antimicrobial

Vancomycin (VCM) is a glycopeptide antibiotic agent that inhibits the synthesis of peptidolgycan in the production of bacterial cell walls. It is active in most Gram-positive bacteria and acts by binding to the D-Ala-D-Ala C-terminus of pentapeptide, thus blocking the addition of subunits to the peptidoglycan backbone. The resistance to VCM was first described among enterococci in the late 1980s in Europe. Subsequently, vancomycin-resistant enteococci (VRE) have been observed in many countries. The genes encoding resistance are carried on plasmids that can tranfer themselves from cell to cell and on tranponsons that can jump from plamids to the chromosome. Up to now, at least six resistance operon types are characterized, namely VanA, VanB, VanC, VanD, VanE and VanG. The VanA and VanB operons are detected on plasmids or in the chromosome, whereas the rest are found in the chromosome. In addition, Streptomyces, which is non-pathogenic, non-glycopeptide-producing actinomycete, also shows high-level resistance to VCM. In Streptomyces, novel genes (vanK and vanJ) are characterized with no counterparts found in the resistance clusters of pathogenic bacteria. The expression of vancomycin resistance pathway is induced by the VanS-VanR two component system, and D-Ala-D-Lac or D-Ala-D-Ser dipsipeptides are formed in place of D-Ala-D-Ala dipeptide. Thus, VCM cannot bind to pentadepsipeptide[D-Lac] or pentadepsipeptide[D-Ser]. The D-Ala-D-Lac variation shows high levels of resistance to VCM, especially in VanA type, wheras the D-Ala-D-Ser variation shows low levels of resistance. The modified pepidoglycan can interact with cross-linking enzymes (PBPs), thus cell wall is successfully formed.

Genes
ddl (SRAA_2000): D-alanine-D-alanine ligase and related ATP-grasp enzymes [K01921; EC 6.3.2.4]
SRAA_2131: alanine racemase [K01775; EC 5.1.1.1]
SRAA_2006: UDP-N-acetylmuramyl pentapeptide synthase [K01929; EC 6.3.2.10]
mraY (SRAA_2005): UDP-N-acetylmuramyl pentapeptide phosphotransferase/UDP-N-acetylglucosamine-1-phosphate transferase [K01000; EC 2.7.8.13]
murG (SRAA_2002): UDP-N-acetylglucosamine:LPS N-acetylglucosamine transferase [K02563; EC 2.4.1.227]
